One subsystem of AGORA2 Sphingomonas paucimobilis HER1398, a genome-scale metabolic model of Sphingomonas paucimobilis HER1398, version 2.01: 36 reactions and 25 genes.

1. (R)-2,3-Dihydroxy-3-methylpentanoate:NADP+ oxidoreductase, EC 1.1.1.86
   (R)-2,3-Dihydroxy-3-methylpentanoate + NADP+ <=> (R)-3-Hydroxy-3-methyl-2-oxopentanoate + H+ + NADPH  (cytosol)
   Genes: g.210585.CDS.3206 or g.210585.CDS.3206

2. (S)-2-Aceto-2-hydroxybutanoate isomerase, EC 1.1.1.86, 5.4.99.3
   (S)-2-Aceto-2-hydroxybutanoate <=> (R)-3-Hydroxy-3-methyl-2-oxopentanoate  (cytosol)
   Genes: g.210585.CDS.3206 or g.210585.CDS.3206

3. (S)-2-methylbutanoyl-CoA:enzyme N6-(dihydrolipoyl)lysine S-(2-methylbutanoyl)transferase, EC 2.3.1.168
   2-methylbutanoyl-CoA(4-) + dihydrolipoamide <=> S-(2-Methylbutanoyl)-dihydrolipoamide + CoA  (cytosol)
   Genes: g.210585.CDS.1846

4. 3-methylbutanoyl-CoA:enzyme N6-(dihydrolipoyl)lysine, EC 2.3.1.168
   dihydrolipoamide + Isovaleryl-CoA <=> S-(2-Methylbutanoyl)-dihydrolipoamide + CoA  (cytosol)
   Genes: g.210585.CDS.1846

5. LPAMMBT2, EC 1.2.4.4
   2-Methyl-1-hydroxybutyl-TPP + lipoamide <=> S-(2-Methylbutanoyl)-dihydrolipoamide + Thiamine diphosphate  (cytosol)
   Genes: g.210585.CDS.1059 and g.210585.CDS.1059

6. Branched-chain alpha-keto acid dehydrogenase, E1 component, beta subunit (EC 1.2.4.4)
   3-methyl-2-oxobutanoate + H+ + Thiamine diphosphate => 2-Methyl-1-hydroxypropyl-TPP + CO2  (cytosol)
   Genes: g.210585.CDS.1059 and g.210585.CDS.1059

7. LPAMMPT, EC 1.2.4.4
   2-Methyl-1-hydroxypropyl-TPP + lipoamide <=> S-(2-Methylpropanoyl)-dihydrolipoamide + Thiamine diphosphate  (cytosol)
   Genes: g.210585.CDS.1059 and g.210585.CDS.1059

8. 2-methylpropanoyl-coa[c]:enzyme N6-(dihydrolipoyl)lysine, EC 2.3.1.168
   dihydrolipoamide + isobutyryl-CoA(4-) <=> S-(2-Methylpropanoyl)-dihydrolipoamide + CoA  (cytosol)
   Genes: g.210585.CDS.1846

9. 3 methyl 2 oxopentanoate decarboxylase, EC 1.2.4.4
   3-methyl-2-oxopentanoate + H+ + Thiamine diphosphate => 2-Methyl-1-hydroxybutyl-TPP + CO2  (cytosol)
   Genes: g.210585.CDS.1059 and g.210585.CDS.1059

10. 4-methyl-2-oxopentanoate decarboxylase, EC 1.2.4.4
   4-methyl-2-oxopentanoate + H+ + Thiamine diphosphate => 3-Methyl-1-hydroxybutyl-TPP + CO2  (cytosol)
   Genes: g.210585.CDS.1059 and g.210585.CDS.1059

11. LPAMMBT, EC 1.2.4.4
   3-Methyl-1-hydroxybutyl-TPP + lipoamide <=> S-(3-Methylbutanoyl)-dihydrolipoamide + Thiamine diphosphate  (cytosol)
   Genes: g.210585.CDS.1059 and g.210585.CDS.1059

12. (S)-2-Aceto-2-hydroxybutanoate pyruvate-lyase (carboxylating), EC 2.2.1.6
   2-Oxobutanoate + Hydroxy ethyl Thiamin diphosphate <=> (S)-2-Aceto-2-hydroxybutanoate + Thiamine diphosphate  (cytosol)
   Genes: g.210585.CDS.3670 and g.210585.CDS.3033

13. pyruvatethiamin diphosphate acetaldehydetransferase, EC 2.2.1.6
   H+ + Pyruvate + Thiamine diphosphate => CO2 + Hydroxy ethyl Thiamin diphosphate  (cytosol)
   Genes: (g.210585.CDS.3033 and g.210585.CDS.3670) or (g.210585.CDS.2288 and g.210585.CDS.3075)

14. 2-Acetolactate pyruvate-lyase (carboxylating), EC 2.2.1.6
   (S)-2-Acetolactate + Thiamine diphosphate <=> Hydroxy ethyl Thiamin diphosphate + Pyruvate  (cytosol)
   Genes: g.210585.CDS.3033 and g.210585.CDS.3670

15. Lipoamide synthase, EC 1.2.4.1
   S-Acetyldihydrolipoamide + Thiamine diphosphate => Hydroxy ethyl Thiamin diphosphate + lipoamide  (cytosol)
   Genes: g.210585.CDS.2288 and g.210585.CDS.3075

16. (S)-2-methylbutanoyl-CoA:oxygen 2,3-oxidoreductase, EC 1.3.8.1
   2 2-methylbutanoyl-CoA(4-) + O2 => 2 2-methylcrotonoyl-CoA(4-) + 2 H2O  (cytosol)
   Genes: (g.210585.CDS.2860 or g.210585.CDS.447) or (g.210585.CDS.2453 or g.210585.CDS.1607 or g.210585.CDS.1858)

17. acyl-CoA dehydrogenase (Isobutiryl-CoA), EC 1.3.8.1
   2 isobutyryl-CoA(4-) + O2 => 2 2-Methylprop-2-enoyl-CoA + 2 H2O  (cytosol)
   Genes: g.210585.CDS.1858 or g.210585.CDS.1607 or g.210585.CDS.2453

18. dihydroxy-acid dehydratase (2,3-dihydroxy-3-methylbutanoate), EC 4.2.1.9
   (R)-2,3-Dihydroxy-3-methylbutanoate => 3-methyl-2-oxobutanoate + H2O  (cytosol)
   Genes: g.210585.CDS.3599

19. 3-methyl-2-oxobutanoate synthase, EC 2.3.3.13, 4.1.3.12
   3-Carboxy-3-hydroxy-4-methylpentanoate + CoA + H+ <=> 3-methyl-2-oxobutanoate + Acetyl-CoA + H2O  (cytosol)
   Genes: g.210585.CDS.3581

20. Valine dehydrogenase (NAD+), EC 1.4.1.23
   H2O + NAD+ + L-valine <=> 3-methyl-2-oxobutanoate + H+ + NADH + Ammonium  (cytosol)
   Genes: g.210585.CDS.2174

21. Valine Transaminase, EC 2.6.1.42, 2.6.1.6
   2-Oxoglutarate + L-valine <=> 3-methyl-2-oxobutanoate + L-glutamate  (cytosol)
   Genes: g.210585.CDS.3718 or g.210585.CDS.504

22. Isoleucine Transaminase, EC 2.6.1.42
   2-Oxoglutarate + L-isoleucine <=> 3-methyl-2-oxopentanoate + L-glutamate  (cytosol)
   Genes: g.210585.CDS.3718 or g.210585.CDS.504

23. Leucine Transaminase, EC 2.6.1.42, 2.6.1.6, 2.6.1.67
   2-Oxoglutarate + L-leucine <=> 4-methyl-2-oxopentanoate + L-glutamate  (cytosol)
   Genes: g.210585.CDS.504 or g.210585.CDS.3718

24. Dihydroxy-acid dehydratase (2,3-dihydroxy-3-methylpentanoate), EC 4.2.1.9
   (R)-2,3-Dihydroxy-3-methylpentanoate => 3-methyl-2-oxopentanoate + H2O  (cytosol)
   Genes: g.210585.CDS.3599

25. 3 hydroxyisobutyrate dehydrogenase, EC 1.1.1.31
   3-hydroxy-2-methylpropanoate + NAD+ => 2-methyl-3-oxopropanoate + H+ + NADH  (cytosol)
   Genes: g.210585.CDS.2510 or g.210585.CDS.3004 or g.210585.CDS.178

26. 3-isopropylmalate dehydrogenase (EC 1.1.1.85)
   3-Carboxy-2-hydroxy-4-methylpentanoate + NAD+ <=> 3-Carboxy-4-methyl-2-oxopentanoate + H+ + NADH  (cytosol)
   Genes: g.210585.CDS.3497 or g.210585.CDS.3497

27. 2-Oxo-4-methyl-3-carboxypentanoate decarboxylation, EC 1.1.1.85
   3-Carboxy-4-methyl-2-oxopentanoate + H+ => 4-methyl-2-oxopentanoate + CO2  (cytosol)
   Genes: g.210585.CDS.3497

28. 3-isopropylmalate dehydratase, EC 4.2.1.33
   3-Carboxy-2-hydroxy-4-methylpentanoate <=> 2-Isopropylmaleate + H2O  (cytosol)
   Genes: g.210585.CDS.3406 or g.210585.CDS.3349 or (g.210585.CDS.3349 and g.210585.CDS.3406)

29. 2-isopropylmalate hydratase, EC 4.2.1.33
   2-Isopropylmaleate + H2O <=> 3-Carboxy-3-hydroxy-4-methylpentanoate  (cytosol)
   Genes: g.210585.CDS.3406 or g.210585.CDS.3349 or (g.210585.CDS.3349 and g.210585.CDS.3406)

30. ketol-acid reductoisomerase (2,3-dihydroxy-3-methylbutanoate), EC 1.1.1.86
   (R)-2,3-Dihydroxy-3-methylbutanoate + NADP+ <=> (S)-2-Acetolactate + H+ + NADPH  (cytosol)
   Genes: g.210585.CDS.3206 or g.210585.CDS.3206

31. (S)-2-Acetolactate isomerase, EC 5.4.99.3, 1.1.1.86
   (S)-2-Acetolactate <=> 2-Oxo-3-hydroxyisovalerate  (cytosol)
   Genes: g.210585.CDS.3206

32. ketol-acid reductoisomerase (2,3-dihydroxy-3-methylbutanoate), EC 1.1.1.86
   (R)-2,3-Dihydroxy-3-methylbutanoate + NADP+ <=> 2-Oxo-3-hydroxyisovalerate + H+ + NADPH  (cytosol)
   Genes: g.210585.CDS.3206 or g.210585.CDS.3206

33. L-leucine:NAD+ oxidoreductase(deaminating) irreversible
   H2O + L-leucine + NAD+ => 4-methyl-2-oxopentanoate + H+ + NADH + Ammonium  (cytosol)
   Genes: g.210585.CDS.2174

34. ile-L[c]:nad[c]+ oxidoreductase(deaminating) irreversible
   H2O + L-isoleucine + NAD+ => 3-methyl-2-oxopentanoate + H+ + NADH + Ammonium  (cytosol)
   Genes: g.210585.CDS.2174

35. 2-Methylacetyl-CoA thiolase, EC 2.3.1.16
   2-methylacetoacetyl-CoA(4-) + CoA => Acetyl-CoA + Propanoyl-CoA  (cytosol)
   Genes: g.210585.CDS.804

36. Methylcrotonyl-CoA carboxylase, EC 6.4.1.4
   3-methylbut-2-enoyl-CoA(4-) + ATP + Bicarbonate <=> trans-3-methylglutaconyl-CoA(5-) + ADP + H+ + phosphate  (cytosol)
   Genes: g.210585.CDS.1498 and unknown gene

Genes: g.210585.CDS.3206, g.210585.CDS.1846, g.210585.CDS.1059, g.210585.CDS.3581, g.210585.CDS.3670, g.210585.CDS.3033, g.210585.CDS.2288, g.210585.CDS.3075, g.210585.CDS.2860, g.210585.CDS.447, g.210585.CDS.2453, g.210585.CDS.1607, g.210585.CDS.1858, g.210585.CDS.3599, g.210585.CDS.2510, g.210585.CDS.3004, g.210585.CDS.178, g.210585.CDS.3718, g.210585.CDS.504, g.210585.CDS.3497, g.210585.CDS.3406, g.210585.CDS.3349, g.210585.CDS.2174, g.210585.CDS.804, g.210585.CDS.1498

Subsystem: Valine, leucine, and isoleucine metabolism